Putrescine degradation in Pheucticus melanocephalus

Class: Amine and polyamine degradation. Proteins placed by automatic annotation (unreviewed entries).

Sub-pathway: N-acetylputrescine from putrescine
Step 1 of 1: diamine N-acetyltransferase (EC 2.3.1.57). Genes: Sat1 (PHEMEL_R02702, A0A7K7DNT0)
  an alkane-alpha,omega-diamine + acetyl-CoA = an N-acetylalkane-alpha,omega-diamine + CoA + H(+) [RHEA:11116]
  spermine + acetyl-CoA = N(1)-acetylspermine + CoA + H(+) [RHEA:33099]
  spermidine + acetyl-CoA = N(1)-acetylspermidine + CoA + H(+) [RHEA:28150]
